# Bacterial secretion system - Borrelia puertoricensis
KEGG pathway bpur03070
Organism: Borrelia puertoricensis (Prokaryotes > Bacteria > Spirochaetota > Borrelia)
The steps and any description are KEGG's general ones. This genome's genes are matched to them by orthology.
Class: Environmental Information Processing > Membrane transport

[Genes]
* bpuSUM_000141: TolC family protein [K12340]
* secD (bpuSUM_000658): protein translocase subunit SecD [K03072]
* secF (bpuSUM_000659): protein translocase subunit SecF [K03074]
* secE (bpuSUM_000387): preprotein translocase subunit SecE [K03073]
* secG (bpuSUM_000055): preprotein translocase subunit SecG [K03075]
* secY (bpuSUM_000500): preprotein translocase subunit SecY [K03076]
* yajC (bpuSUM_000657): preprotein translocase subunit YajC [K03210]
* yidC (bpuSUM_000439): membrane protein insertase YidC [K03217]
* secA (bpuSUM_000151): preprotein translocase subunit SecA [K03070; EC 7.4.2.8]
* ftsY (bpuSUM_000077): signal recognition particle-docking protein FtsY [K03110]
* ffh (bpuSUM_000700): signal recognition particle protein [K03106; EC 3.6.5.4]
